Organism: Saccharopolyspora shandongensis. Proteins placed by automatic annotation (unreviewed entries).

Other members. Genes: efp (SAMN05216215_105354, A0A1H3RCY5)

Pathway: polypeptide chain elongation (protein biosynthesis) in Saccharopolyspora shandongensis.
